Organism: Streptomyces ferrugineus. Proteins placed by automatic annotation (unreviewed entries).

Sub-pathway: phenylpyruvate from prephenate
Step 1 of 1: prephenate dehydratase (EC 4.2.1.51). Genes: pheA (IM697_01505, A0A7M2SPI6)
  prephenate + H(+) = 3-phenylpyruvate + CO2 + H2O [RHEA:21648]

Pathway: L-phenylalanine biosynthesis (amino-acid biosynthesis) in Streptomyces ferrugineus.
